Pathway: Vancomycin resistance - Sporosarcina sp. P33
KEGG pathway spor01502
Organism: Sporosarcina sp. P33 (Prokaryotes > Bacteria > Bacilli > Sporosarcina)
Derived from the reference map by orthology, which does not show that the pathway is active here.
Class: Human Diseases > Drug resistance: antimicrobial

## Genes
* ddl (SporoP33_07170): D-alanine--D-alanine ligase [K01921; EC 6.3.2.4]
* SporoP33_07125: alanine racemase [K01775; EC 5.1.1.1]
* SporoP33_07165: UDP-N-acetylmuramoylalanyl-D-glutamate--2,6-diaminopimelate ligase [K01929; EC 6.3.2.10]
* SporoP33_13840: phospho-N-acetylmuramoyl-pentapeptide-transferase [K01000; EC 2.7.8.13]
* SporoP33_00905: UDP-N-acetylglucosamine--N-acetylmuramyl-(pentapeptide) pyrophosphoryl-undecaprenol N-acetylglucosamine transferase [K02563; EC 2.4.1.227]
* SporoP33_07210: D-alanyl-D-alanine carboxypeptidase [K07260; EC 3.4.17.14]
